# DNA damage response > homologous recombination repair (HR) > BRCC DNA-damage response complex > component BRCC45

Organism: Oryza sativa Kitaake
Source: MapMan bin assignment (PLAZA 5.0)

Genes assigned to this bin (1):
- OsKitaake06g283000

Identifier: 14.3.2.3
Parent bin: DNA damage response > homologous recombination repair (HR) > BRCC DNA-damage response complex
